One subsystem of Minicystis-rosea (paromita98/RECONSTRUCTION-OF-GENOME-SCALE-METABOLIC-MODEL), a genome-scale metabolic model of Minicystis rosea: 9 reactions and 3 genes.

reaction | equation | compartment | EC | gene rule | PMID
D-Ribose 1,5-phosphomutase | Ribose 1-phosphate ⇌ ribose-5-phosphate | cytosol | 5.4.2.2, 2.7.5.1 | NZ_CP016211_1_10477522_10476173 or NZ_CP016211_1_7344717_7343209 | -
alpha-D-Hexose 1-phosphate 1,6-phosphomutase | alpha-D-Hexose 1-phosphate ⇌ alpha-D-Hexose 6-phosphate | cytosol | 5.4.2.2, 2.7.5.1 | NZ_CP016211_1_10477522_10476173 or NZ_CP016211_1_7344717_7343209 | -
1,4-alpha-D-Glucan:orthophosphate alpha-D-glucosyltransferase | Phosphate + Starch → Glucose-1-phosphate + Amylose | cytosol | 2.4.1.1 | NZ_CP016211_1_1994292_1996709 | -
alpha-D-Glucose 1-phosphate 1,6-phosphomutase | Glucose-1-phosphate ⇌ D-glucose-6-phosphate | cytosol | 5.4.2.2, 2.7.5.1 | NZ_CP016211_1_10477522_10476173 or NZ_CP016211_1_7344717_7343209 | -
glycogen phosphorylase | Phosphate + branching glycogen ⇌ Glucose-1-phosphate + glycogen(n-1)branch | cytosol | 2.4.1.1 | NZ_CP016211_1_1994292_1996709 | -
alpha-D-glucose 1,6-phosphomutase | Glucose-1-phosphate ⇌ beta-D-Glucose 6-phosphate | cytosol | 5.4.2.2, 2.7.5.1 | NZ_CP016211_1_10477522_10476173 or NZ_CP016211_1_7344717_7343209 | -
Cyclomaltodextrin dextrin-hydrolase (decyclizing) | H2O + Cyclomaltodextrin ⇌ Maltodextrin | cytosol | 3.2.1.54, 3.2.1.12, 3.2.1.13 | - | -
D-Ribose 1,5-phosphomutase | Ribose 1-phosphate ⇌ alpha-D-Ribose 5-phosphate | cytosol | 5.4.2.2, 2.7.5.1 | NZ_CP016211_1_10477522_10476173 or NZ_CP016211_1_7344717_7343209 | -
R06185 | Phosphate + Dextrin → Glucose-1-phosphate + Amylose | cytosol | 2.4.1.1 | NZ_CP016211_1_1994292_1996709 | -

Subsystem: starch degradation III